Organism: Chenopodium quinoa

Inferred computationally, by protein orthology, from the curated rice pathway; names of forms and residue numbers follow that pathway's proteins.

Steps in order:

(1) L-Glu converts to NAcGlu
Inputs: L-Glu + Ac-CoA
Outputs: NAcGlu + CoA-SH
Location: plastid stroma
Catalyst: Homologues of Aminoacid-N-acetyltransferase, L-glutamate N-acetyltransferase activity, acting on acetyl-CoA as donor (EC 2.3.1.1)
Where:
  L-Glu = L-glutamate(1-)
  Ac-CoA = acetyl-CoA(4-)
  NAcGlu = N-acetyl-L-glutamic acid
  CoA-SH = coenzyme A(4-)
  Homologues of Aminoacid-N-acetyltransferase = any of LOC110685743, LOC110682443
Leads to: step 2

(2) Conversion of NAcGlu to N-acetylglutamyl phosphate
Inputs: NAcGlu + ATP
Outputs: N-acetylglutamyl-phosphate + ADP
Location: plastid stroma
Catalyst: Homologues of acetylglutamate kinase, acetylglutamate kinase activity (EC 2.7.2.8)
Where:
  N-acetylglutamyl-phosphate = N-acetyl-L-gamma-glutamyl phosphate
  Homologues of acetylglutamate kinase = any of LOC110685341, LOC110714571
Leads to: step 3

(3) Conversion of N-acetylglutamyl phosphate to N-acetyl-L-glutamate-5-semialdehyde
Inputs: N-acetylglutamyl-phosphate + NADPH
Outputs: N-acetyl-L-glutamate 5-semialdehyde + NADP+ + Pi
Location: plastid stroma
Catalyst: Homologues of N-acetyl-gamma-glutamyl-phosphate reductase, N-acetyl-gamma-glutamyl-phosphate reductase (NADP+) activity (EC 1.2.1.38)
Where:
  N-acetyl-L-glutamate 5-semialdehyde = 2-acetamido-5-oxopentanoic acid
  Homologues of N-acetyl-gamma-glutamyl-phosphate reductase = any of LOC110739185, AUR62035865
Leads to: step 4

(4) Conversion of L-Glu to N-acetyl-L-ornithine
Inputs: L-Glu + N-acetyl-L-glutamate 5-semialdehyde
Outputs: N-acetyl-L-ornithine + 2OG
Location: plastid stroma
Catalyst: Homologues of acetylornithine transaminase, aspartate-semialdehyde dehydrogenase (NADP+) activity (EC 1.2.1.11)
Where:
  N-acetyl-L-ornithine = N(2)-acetyl-L-ornithine
  2OG = 2-oxoglutarate(2-)
  Homologues of acetylornithine transaminase = any of LOC110704955, LOC110698595
Leads to: step 5

(5) Synthesis of L-Ornithine catalyzed by deacetylase
Inputs: N-acetyl-L-ornithine + H2O
Outputs: L-Orn + CH3COO-
Location: plastid stroma
Catalyst: Homologues of Acetylornithine deacetylase, acetylornithine deacetylase activity (EC 3.5.1.16)
Where:
  L-Orn = L-ornithinium(1+)
  CH3COO- = acetic acid
  Homologues of Acetylornithine deacetylase = any of LOC110730190, LOC110732532
Leads on, in another pathway, to: ornithine carbamoyltransferase; Conversion of L-Ornithine to L-citrulline; ornithine carbamoyltransferase (L-ornithine to L-citrulline)

Members (10): AUR62035865, LOC110682443, LOC110685341, LOC110685743, LOC110698595, LOC110704955, LOC110714571, LOC110730190, LOC110732532, LOC110739185

Name of the pathway: Ornithine biosynthesis
Plant Reactome R-CQI-1119539; GO: L-ornithine biosynthetic process (GO:0006592)

Parent pathway: Amino acid biosynthesis